# Chromatin organisation > nucleosome remodeling > SWR1 chromatin remodeling complex > helicase component RVB

Organism: Trochodendron aralioides
Source: MapMan bin assignment (PLAZA 5.0)

Genes assigned to this bin (5):
TAR362G0006 TAR381G1690 TAR623G1135 TAR628G0067 TAR633G2130

Identifier: 12.4.4.5
Parent bin: Chromatin organisation > nucleosome remodeling > SWR1 chromatin remodeling complex
